Guanine degradation in Paraburkholderia solisilvae

Class: Purine metabolism. Proteins placed by automatic annotation (unreviewed entries).

Sub-pathway: xanthine from guanine
Step 1 of 1: guanine deaminase (EC 3.5.4.3). Genes: guaD (LMG29739_04802, A0A6J5EKW8)
  guanine + H2O + H(+) = xanthine + NH4(+) [RHEA:14665]
